Pantothenate and CoA biosynthesis - eko
KEGG pathway eko00770
Organism: eko
The steps and any description are KEGG's general ones. This genome's genes are matched to them by orthology.
Class: Metabolism > Metabolism of cofactors and vitamins

Pantothenate biosynthesis, valine/L-aspartate => pantothenate (module M00119, complete in this genome)
Step 1: L-Valine <=> 3-Methyl-2-oxobutanoic acid. L-Valine + 2-Oxoglutarate <=> 3-Methyl-2-oxobutanoic acid + L-Glutamate (R01214, EC 2.6.1.42). Catalysed by branched-chain amino acid aminotransferase: EKO11_4586.
Step 2: 3-Methyl-2-oxobutanoic acid => 2-Dehydropantoate. 5,10-Methylenetetrahydrofolate + 3-Methyl-2-oxobutanoic acid + H2O <=> Tetrahydrofolate + 2-Dehydropantoate (R01226, EC 2.1.2.11). Catalysed by 3-methyl-2-oxobutanoate hydroxymethyltransferase: EKO11_3782.
Step 3: 2-Dehydropantoate <=> (R)-Pantoate. (R)-Pantoate + NADP+ <=> 2-Dehydropantoate + NADPH + H+ (R02472, EC 1.1.1.169). Catalysed by 2-dehydropantoate 2-reductase: EKO11_3424.
Step 4: New starting compound: L-Aspartate => beta-Alanine. L-Aspartate <=> beta-Alanine + CO2 (R00489, EC 4.1.1.11). Catalysed by aspartate 1-decarboxylase: EKO11_3785.
Step 5: (R)-Pantoate + beta-Alanine => Pantothenate. ATP + (R)-Pantoate + beta-Alanine <=> AMP + Diphosphate + Pantothenate (R02473, EC 6.3.2.1). Catalysed by pantoate--beta-alanine ligase: EKO11_3783.

Coenzyme A biosynthesis, pantothenate => CoA (module M00120, partly present)
Step 1: Pantothenate => D-4'-Phosphopantothenate. ATP + Pantothenate <=> ADP + D-4'-Phosphopantothenate (R03018, EC 2.7.1.33). Catalysed by type I pantothenate kinase: EKO11_4342.
Step 2: D-4'-Phosphopantothenate => (R)-4'-Phosphopantothenoyl-L-cysteine. CTP + D-4'-Phosphopantothenate + L-Cysteine <=> CMP + Diphosphate + (R)-4'-Phosphopantothenoyl-L-cysteine (R04231, EC 6.3.2.5). Catalysed by phosphopantothenoylcysteine decarboxylase / phosphopantothenate---cysteine ligase: EKO11_0084.
Step 3: (R)-4'-Phosphopantothenoyl-L-cysteine => Pantetheine 4'-phosphate. (R)-4'-Phosphopantothenoyl-L-cysteine <=> Pantetheine 4'-phosphate + CO2 (R03269, EC 4.1.1.36). Catalysed by phosphopantothenoylcysteine decarboxylase / phosphopantothenate---cysteine ligase: EKO11_0084.
Step 4: Pantetheine 4'-phosphate <=> Dephospho-CoA. ATP + Pantetheine 4'-phosphate <=> Diphosphate + Dephospho-CoA (R03035, EC 2.7.7.3). Catalysed by pantetheine-phosphate adenylyltransferase: EKO11_0089.
Step 5: Dephospho-CoA => CoA. ATP + Dephospho-CoA <=> ADP + CoA (R00130, EC 2.7.1.24). Catalysed by dephospho-CoA kinase: EKO11_3812.

Further reactions
* Pantetheine 4'-phosphate <=> Dephospho-CoA. Dephospho-CoA + H2O <=> Pantetheine 4'-phosphate + AMP (R03036, EC 3.6.1.9). Catalysed by nucleoside triphosphate diphosphatase: EKO11_0987.
* CoA + Apo-[acyl-carrier protein] => Acyl-carrier protein + Adenosine 3',5'-bisphosphate. CoA + Apo-[acyl-carrier protein] <=> Adenosine 3',5'-bisphosphate + Acyl-carrier protein (R01625, EC 2.7.8.7, 2.7.8.-). Catalysed by holo-[acyl-carrier protein] synthase: EKO11_1170; 4'-phosphopantetheinyl transferase: EKO11_0266.
* Acyl-carrier protein => Pantetheine 4'-phosphate + Apo-[acyl-carrier protein]. Acyl-carrier protein + H2O <=> Pantetheine 4'-phosphate + Apo-[acyl-carrier protein] (R01623, EC 3.1.4.14). Catalysed by acyl carrier protein phosphodiesterase: EKO11_3445.
* Pyruvate => (S)-2-Acetolactate. (S)-2-Acetolactate + CO2 <=> 2 Pyruvate (R00226, EC 2.2.1.6). Catalysed by acetolactate synthase I/II/III large subunit: EKO11_0032, EKO11_3837, EKO11_4588; acetolactate synthase I/III small subunit: EKO11_0033, EKO11_3836; acetolactate synthase II small subunit: EKO11_4587.
* (S)-2-Acetolactate => (R)-2,3-Dihydroxy-3-methylbutanoate. (R)-2,3-Dihydroxy-3-methylbutanoate + NADP+ <=> (S)-2-Acetolactate + NADPH + H+ (R04439, EC 1.1.1.86). Catalysed by ketol-acid reductoisomerase: EKO11_4582.
* (R)-2,3-Dihydroxy-3-methylbutanoate => 3-Methyl-2-oxobutanoic acid. (R)-2,3-Dihydroxy-3-methylbutanoate <=> 3-Methyl-2-oxobutanoic acid + H2O (R04441, EC 4.2.1.9). Catalysed by dihydroxy-acid dehydratase: EKO11_4585.
* 5,6-Dihydrouracil <=> Uracil. 5,6-Dihydrouracil + NAD+ <=> Uracil + NADH + H+ (R00977, EC 1.3.1.1). Catalysed by dihydropyrimidine dehydrogenase (NAD+) subunit PreT: EKO11_1608; dihydropyrimidine dehydrogenase (NAD+) subunit PreA: EKO11_1607.
* 5,6-Dihydrouracil => 3-Ureidopropionate. 5,6-Dihydrouracil + H2O <=> 3-Ureidopropionate (R02269, EC 3.5.2.2). Catalysed by dihydropyrimidinase: EKO11_0858.
* Pantetheine => Pantetheine 4'-phosphate. ATP + Pantetheine <=> ADP + Pantetheine 4'-phosphate (R02971, EC 2.7.1.33). Catalysed by type I pantothenate kinase: EKO11_4342.
* N-((R)-Pantothenoyl)-L-cysteine => (R)-4'-Phosphopantothenoyl-L-cysteine. ATP + N-((R)-Pantothenoyl)-L-cysteine <=> ADP + (R)-4'-Phosphopantothenoyl-L-cysteine (R04391, EC 2.7.1.33). Catalysed by type I pantothenate kinase: EKO11_4342.

Modules complete in this genome
* Valine/isoleucine biosynthesis, pyruvate => valine / 2-oxobutanoate => isoleucine (M00019)
* Pantothenate biosynthesis, valine/L-aspartate => pantothenate (M00119)
